Carbohydrate metabolism > fermentation > lactic acid fermentation
Calamus simplicifolius, MapMan bin assignment (PLAZA 5.0)

Identifier: 3.11.2
Parent bin: Carbohydrate metabolism > fermentation
Child terms with annotated genes: Carbohydrate metabolism > fermentation > lactic acid fermentation > L-lactate dehydrogenase (2)

Carbohydrate metabolism > fermentation > lactic acid fermentation > L-lactate dehydrogenase (2):
CALSI_Maker00006827 CALSI_Maker00001604
